Beta-alanine biosynthesis in Ixodes ricinus

Class: Amino-acid biosynthesis. Proteins placed by automatic annotation (unreviewed entries).

Member: dihydropyrimidine dehydrogenase (NADP(+)) (EC 1.3.1.2). Genes: V5GZ58, A0A131Y3Y0
  5,6-dihydrouracil + NADP(+) = uracil + NADPH + H(+) [RHEA:18093]
Other members. Genes: V5HDA4
